Glycolysis in Pseudobutyrivibrio xylanivorans DSM 14809

Class: Carbohydrate degradation. Proteins placed by automatic annotation (unreviewed entries).

Sub-pathway: D-glyceraldehyde 3-phosphate and glycerone phosphate from D-glucose
Step 2 of 4: glucose-6-phosphate isomerase (EC 5.3.1.9). Genes: pgi (SAMN02745725_01901, A0A1M6H157)
  alpha-D-glucose 6-phosphate = beta-D-fructose 6-phosphate [RHEA:11816]
Step 3 of 4: diphosphate--fructose-6-phosphate 1-phosphotransferase (EC 2.7.1.90). Genes: pfp (SAMN02745725_01084, A0A1M6DYD9), pfp (SAMN02745725_02081, A0A1M6HSC8)
  beta-D-fructose 6-phosphate + diphosphate = beta-D-fructose 1,6-bisphosphate + phosphate + H(+) [RHEA:13613]
Step 3 of 4: 6-phosphofructokinase (EC 2.7.1.11). Genes: pfkA (SAMN02745725_01937, A0A1M6H7P7), pfkA (SAMN02745725_02270, A0A1M6ID82)
  beta-D-fructose 6-phosphate + ATP = beta-D-fructose 1,6-bisphosphate + ADP + H(+) [RHEA:16109]

Sub-pathway: D-glyceraldehyde 3-phosphate from glycerone phosphate
Step 1 of 1: triose-phosphate isomerase (EC 5.3.1.1). Genes: tpiA (SAMN02745725_00774, A0A1M6CP28)
  D-glyceraldehyde 3-phosphate = dihydroxyacetone phosphate [RHEA:18585]

Sub-pathway: pyruvate from D-glyceraldehyde 3-phosphate
Step 2 of 5: phosphoglycerate kinase (EC 2.7.2.3). Genes: pgk (SAMN02745725_00775, A0A1M6CP48)
  (2R)-3-phosphoglycerate + ATP = (2R)-3-phospho-glyceroyl phosphate + ADP [RHEA:14801]
Step 3 of 5: phosphoglycerate mutase (2,3-diphosphoglycerate-dependent) (EC 5.4.2.11); phosphoglycerate mutase (2,3-diphosphoglycerate-independent) (EC 5.4.2.12). Genes: gpmI (SAMN02745725_00771, A0A1M6CNS1)
  (2R)-2-phosphoglycerate = (2R)-3-phosphoglycerate [RHEA:15901]
Step 4 of 5: phosphopyruvate hydratase (EC 4.2.1.11). Genes: eno (SAMN02745725_00285, A0A1M6AMN5)
  (2R)-2-phosphoglycerate = phosphoenolpyruvate + H2O [RHEA:10164]
Step 5 of 5: pyruvate kinase (EC 2.7.1.40). Genes: SAMN02745725_00038 (A0A1M6A096), SAMN02745725_02885 (A0A1M6KLA6)
  pyruvate + ATP = phosphoenolpyruvate + ADP + H(+) [RHEA:18157]
